A KEGG organism pathway
Organism: Mycobacterium sp. MCS (Prokaryotes > Bacteria > Actinomycetota > Mycobacterium)
Projected from a reference pathway through KEGG orthologs, so not all of it need apply to this organism.

## Reaction sequence 1
Step 1: D-Fructose 6-phosphate => D-Glucosamine 6-phosphate. L-Glutamine + D-Fructose 6-phosphate <=> L-Glutamate + D-Glucosamine 6-phosphate (R00768, EC 2.6.1.16). Catalysed by glutamine---fructose-6-phosphate transaminase (isomerizing): Mmcs_3352, Mmcs_1139.
Step 2: D-Glucosamine 6-phosphate <=> alpha-D-Glucosamine 1-phosphate. alpha-D-Glucosamine 1-phosphate <=> D-Glucosamine 6-phosphate (R02060, EC 5.4.2.10). Catalysed by phosphoglucosamine mutase: Mmcs_1134.
Step 3: alpha-D-Glucosamine 1-phosphate => N-Acetyl-alpha-D-glucosamine 1-phosphate. Acetyl-CoA + alpha-D-Glucosamine 1-phosphate <=> CoA + N-Acetyl-alpha-D-glucosamine 1-phosphate (R05332, EC 2.3.1.157). Catalysed by bifunctional UDP-N-acetylglucosamine pyrophosphorylase / glucosamine-1-phosphate N-acetyltransferase: Mmcs_4248.
Step 4: N-Acetyl-alpha-D-glucosamine 1-phosphate => UDP-N-acetyl-alpha-D-glucosamine. UTP + N-Acetyl-alpha-D-glucosamine 1-phosphate <=> Diphosphate + UDP-N-acetyl-alpha-D-glucosamine (R00416, EC 2.7.7.23). Catalysed by bifunctional UDP-N-acetylglucosamine pyrophosphorylase / glucosamine-1-phosphate N-acetyltransferase: Mmcs_4248.
Step 5: UDP-N-acetyl-alpha-D-glucosamine => UDP-N-acetyl-3-(1-carboxyvinyl)-D-glucosamine. Phosphoenolpyruvate + UDP-N-acetyl-alpha-D-glucosamine <=> UDP-N-acetyl-3-(1-carboxyvinyl)-D-glucosamine + Orthophosphate (R00660, EC 2.5.1.7). Catalysed by UDP-N-acetylglucosamine 1-carboxyvinyltransferase: Mmcs_3872.
Step 6: UDP-N-acetyl-3-(1-carboxyvinyl)-D-glucosamine => UDP-N-acetylmuramate. UDP-N-acetylmuramate + NAD+ <=> UDP-N-acetyl-3-(1-carboxyvinyl)-D-glucosamine + NADH + H+ (R03191, EC 1.3.1.98). Catalysed by UDP-N-acetylmuramate dehydrogenase: Mmcs_0653. Alternatively: UDP-N-acetylmuramate + NADP+ <=> UDP-N-acetyl-3-(1-carboxyvinyl)-D-glucosamine + NADPH + H+ (R03192, EC 1.3.1.98). Catalysed by UDP-N-acetylmuramate dehydrogenase: Mmcs_0653.

## Reaction sequence 2
Step 1: alpha-D-Glucose => alpha-D-Glucose 6-phosphate. ATP + alpha-D-Glucose <=> ADP + alpha-D-Glucose 6-phosphate (R01786, EC 2.7.1.2). Catalysed by glucokinase: Mmcs_0965. Alternatively: Polyphosphate + alpha-D-Glucose <=> Polyphosphate + alpha-D-Glucose 6-phosphate (R02189, EC 2.7.1.63). Catalysed by polyphosphate glucokinase: Mmcs_2186.
Step 2: alpha-D-Glucose 6-phosphate <=> D-Glucose 1-phosphate. D-Glucose 1-phosphate <=> alpha-D-Glucose 6-phosphate (R00959, EC 5.4.2.2). Catalysed by phosphoglucomutase: Mmcs_1728.
Step 3: D-Glucose 1-phosphate <=> UDP-glucose. UTP + D-Glucose 1-phosphate <=> Diphosphate + UDP-glucose (R00289, EC 2.7.7.9). Catalysed by UTP--glucose-1-phosphate uridylyltransferase: Mmcs_4290.

## Reaction sequence 3
Step 1: D-Fructose 6-phosphate <=> D-Mannose 6-phosphate. D-Mannose 6-phosphate <=> D-Fructose 6-phosphate (R00772, EC 5.3.1.8). Catalysed by mannose-6-phosphate isomerase: Mmcs_1330.
Step 2: D-Mannose 6-phosphate <=> D-Mannose 1-phosphate (R01818, EC 5.4.2.8). Catalysed by phosphomannomutase: Mmcs_1241, Mmcs_1328.
Step 3: D-Mannose 1-phosphate <=> GDP-mannose. GTP + D-Mannose 1-phosphate <=> Diphosphate + GDP-mannose (R00885, EC 2.7.7.13). Catalysed by mannose-1-phosphate guanylyltransferase: Mmcs_1321.

## Reaction sequence 4
Step 1: UDP-glucose => UDP-glucuronate. UDP-glucose + H2O + 2 NAD+ <=> UDP-glucuronate + 2 NADH + 2 H+ (R00286, EC 1.1.1.22). Catalysed by UDPglucose 6-dehydrogenase: Mmcs_3113, Mmcs_0931.
Step 2: UDP-glucuronate <=> UDP-D-galacturonate (R01385, EC 5.1.3.6). Catalysed by UDP-glucuronate 4-epimerase: Mmcs_3729.

## Reaction sequence 5
Step 1: UDP-glucose <=> UDP-alpha-D-galactose (R00291, EC 5.1.3.2). Catalysed by UDP-glucose 4-epimerase: Mmcs_4789, Mmcs_3353, Mmcs_0671, Mmcs_0422, Mmcs_4503.
Step 2: UDP-alpha-D-galactose <=> UDP-alpha-D-galactofuranose (R00505, EC 5.4.99.9). Catalysed by UDP-galactopyranose mutase: Mmcs_5020.

## Further reactions
UDP-N-acetyl-alpha-D-glucosamine <=> UDP-N-acetyl-D-mannosamine (R00420, EC 5.1.3.14). Catalysed by UDP-N-acetylglucosamine 2-epimerase (non-hydrolysing): Mmcs_1315.
Chitobiose => N-Acetyl-D-glucosamine. Chitobiose + H2O <=> 2 N-Acetyl-D-glucosamine (R00022, EC 3.2.1.52). Catalysed by beta-N-acetylhexosaminidase: Mmcs_0229.
alpha-D-Glucose 6-phosphate <=> beta-D-Fructose 6-phosphate (R02740, EC 5.3.1.9). Catalysed by glucose-6-phosphate isomerase: Mmcs_4334.
alpha-D-Glucose 6-phosphate <=> D-Fructose 6-phosphate (R13199, EC 5.3.1.9). Catalysed by glucose-6-phosphate isomerase: Mmcs_4334.
D-Glucose 1-phosphate <=> ADP-glucose. ATP + D-Glucose 1-phosphate <=> Diphosphate + ADP-glucose (R00948, EC 2.7.7.27). Catalysed by glucose-1-phosphate adenylyltransferase: Mmcs_4000.
UDP-glucose => UDP-6-sulfoquinovose. UDP-glucose + Sulfite <=> UDP-6-sulfoquinovose + H2O (R05775, EC 3.13.1.1). Catalysed by UDP-sulfoquinovose synthase: Mmcs_4564.
UDP-L-arabinose <=> UDP-L-arabinofuranose (R09009, EC 5.4.99.9). Catalysed by UDP-galactopyranose mutase: Mmcs_5020.
GDP-L-fucose <=> GDP-4-dehydro-6-deoxy-D-mannose. GDP-L-fucose + NADP+ <=> GDP-4-dehydro-6-deoxy-D-mannose + NADPH + H+ (R05692, EC 1.1.1.271). Catalysed by GDP-L-fucose synthase: Mmcs_0944.
D-Fructose => D-Fructose 6-phosphate. ATP + D-Fructose <=> ADP + D-Fructose 6-phosphate (R00760, EC 2.7.1.4). Catalysed by fructokinase: Mmcs_4360.

## Other genes on the map
Mmcs_4644: UDP-glucose/GDP-mannose dehydrogenase [K13015; EC 1.1.1.136]
Mmcs_0945: GDP-mannose 4,6-dehydratase [K01711; EC 4.2.1.47]

Name of this pathway: Amino sugar and nucleotide sugar metabolism - Mycobacterium sp. MCS
KEGG pathway mmc00520
Class: Metabolism > Glycan biosynthesis and metabolism

## Modules complete in this genome
UDP-Glc biosynthesis, Glc => UDP-Glc (M00549)
UDP-GlcNAc biosynthesis, prokaryotes, Fru-6P => UDP-GlcNAc (M00909)
UDP-MurNAc biosynthesis, Fru-6P => UDP-MurNAc (M00995)
UDP-GlcA/GalA biosynthesis, UDP-Glc => UDP-GlcA => UDP-GalA (M00999)
UDP-Galf biosynthesis, UDP-Glc => UDP-Galf (M01004)
GDP-Man biosynthesis, Fru-6P => GDP-Man (M01000)
